miR-199-5p (seed CCAGUGU)
Pan troglodytes, TargetScanHuman 8.0

Members: ptr-miR-199a-5p CCCAGUGUUCAGACUACCUGUUC

Method: default predictions from seed matches in 3' UTRs; a lower score predicts stronger repression; sites lie in this species' sequence aligned to the human 3' UTR, and genes are matched by the human symbol

Cumulative weighted context++ score -0.4 or lower (121):
ABCC1, ABHD17C, ACP4, AKAP1, ALS2, ANGEL2, AP1G1, ARF6, ARHGAP12, ARHGAP21, ASRGL1, B3GNT1, BCAM, BICC1, C1GALT1, CACNB2, CACUL1, CCDC43, CCNJ, CCNL1, CDCA7L, CELSR1, CLTC, CRYBG3, CYLC2,
DDR1, DPP8, ECE1, EPB41L1, EVX2, FAM107B, FAM222B, FLRT3, FP15737, FPGS, FZD6, GCNT2, GJA5, GNG5, GPR63, GPRC5A, GRB10, HAPLN1, HMCN1, HSPA5, IL23R, KCND3, KRABD4, LCOR, LIN7C,
LYSMD3, MAB21L1, MAGT1, MAP3K11, MARCHF8, METTL21A, MGAT4B, MICAL3, MINDY3, MYEF2, MYRF, NAA40, NECTIN2, NINL, NSG1, NTNG1, P3H2, PDPN, PODXL, PPARGC1A, PPP1R2, PPP1R9A, RAB9B, RAD23B, RALGAPA1,
RASSF2, RBM47, RGMA, RP11-122A3.2, RP11-1396O13.13, SARAF, SHOC2, SLC24A3, SLC25A23, SNAI1, SOS2, STX4, SULF1, SUN1, TAF9B, TGFB2, TSPAN6, TST, UBL3, UNG, VPS26A, WNT2, ZFP2, ZFYVE27, ZIK1,
ZNF225, ZNF23, ZNF233, ZNF256, ZNF329, ZNF439, ZNF544, ZNF547, ZNF561, ZNF579, ZNF584, ZNF625, ZNF627, ZNF671, ZNF709, ZNF772, ZNF776, ZNF781, ZNF788, ZNF791, ZNF846

Score from -0.4 to -0.2 (228):
ACER2, ACHE, ACVR1B, ADD3, ANK3, ANKRD52, APMAP, APPBP2, AQP11, ARHGAP17, ATG4D, ATP13A2, ATXN7, ATXN7L1, BAAT, BCAP29, BEND3, BLTP1, BROX, BTBD3, BTRC, CAPRIN1, CCDC120, CDKN1B, CDKN1C,
CDKN2AIP, CECR2, CELF2, CHCHD4, CHN2, CLCN3, CLIP1, CLK2, CLOCK, CNN1, COL5A3, CREBRF, CSDC2, DDI2, DDX3Y, DENND2C, DENND6A, DEPDC1B, DERL2, DNAJB5, DRAM1, DUSP14, DYRK1A, E2F6, EHD4,
EIF5B, EMC10, EMC7, EPB41L3, ERLIN1, ETS1, EXOC8, FAM234A, FBXO30, FBXO33, FER, FIGN, FKBP5, FOXC2, FSTL4, FUT9, FXR1, FZD4, GIT1, GMEB1, GOSR1, GPD2, GPR180, GRIP1, GSK3B,
HECTD1, HGF, HIF1A, HLF, HOXA7, HSPA12A, HSPA4, HSPBAP1, IKBKB, IPO8, ITGA3, ITGA8, JPH3, JUNB, KIAA0040, KIAA1958, KLHL23, KLHL29, KPNA4, KYAT3, LAMC1, LARGE, LARP4, MAP4K3, MAPRE2,
MARCHF7, MARK4, MATN2, MCFD2, MFSD6, MIER3, MINK1, MINOS1-NBL1, MINPP1, MN1, MUC21, MYH9, NAALADL2, NAB2, NBL1, NCSTN, NECTIN1, NFIL3, NIPAL3, NLK, NLRC3, NPAS2, ONECUT2, OSR1, OTX1,
PAN3, PARP12, PAX3, PAXBP1, PDE4D, PHACTR4, PI4KA, PKN2, PLEKHH1, PLXNA2, PLXNC1, PMP22, PNPLA6, PPFIBP1, PPP4R1L, PRDM5, PREPL, PRPF40A, PXN, RAB21, RAB27B, RANBP2, RASSF3, RBBP4, RBM23,
RBPMS, RFX3, RGS17, RHEB, RLIM, RNF11, RNF38, RORB, RTN4RL2, RUNX1T1, SACS, SAT1, SEC24C, SEMA3F, SET, SIRT1, SLC24A4, SLC35B3, SLC9A8, SLF2, SMARCAD1, SMARCD1, SNX6, SORCS3, SORL1,
SRRM1, STAG1, STK4, STRADB, SUCO, SULT4A1, SYT14, TAB3, TAOK1, TBC1D14, TET2, THUMPD3, TIGD5, TM9SF3, TMED8, TMEM215, TMEM245, TMEM63B, TOX3, TRAF3, TRMT1L, TSPAN3, TSPAN5, TTC9, UBALD2,
UBAP1, UBE2G1, UHMK1, USP27X, USP37, VEGFA, VGLL2, WDR44, WDTC1, WIPI2, XPOT, ZBTB18, ZBTB37, ZCCHC2, ZCCHC4, ZMAT2, ZNF24, ZNF286B, ZNF300, ZNF516, ZNF528, ZNF618, ZNF629, ZNF641, ZNF652,
ZNF654, ZNF667, ZSCAN29

Score weaker than -0.2, or not scored (270):
C15orf61, KPNB1, MAP2, CDH8, ATP1A2, PTPN9, DONSON, CEP85L, BBOF1, ADGRA2, RAD54L2, FOXP1, SNN, MAML3, SLC25A37, RB1, KLF9, LIMD2, POU3F1, ACVR2B, P2RX7, ZNF710, FSD1, USF3, USP46,
PPL, FBXO9, CNOT6L, CRYBB3, ARK2N, SLC36A4, NOTUM, GBP1, DST, TRIP4, RGP1, TMEM123, MFHAS1, TIMM10, ROCK1, HYCC2, ACVR2A, HAS2, YAF2, AMN, CDC73, MAPK8, MRPL22, ATP2B2, LRP4,
XYLT1, ZNF704, DDX6, WNT7B, ZEB1, PAOX, RAD51L3-RFFL, GATAD2B, UBE2Q1, GINM1, CSRNP2, ETS2, REEP2, PCYOX1, HHIP, GRHPR, CNOT6, R3HDM1, USP19, PPM1L, WAPL, RIMS1, BLCAP, SWAP70, TERF2,
GRK3, TENM2, ARID2, EPHA7, NUP58, POGK, TBL1XR1, ZNF415, SP1, MBD5, NUFIP2, HOXB6, CA12, DDX3X, ZBTB8A, ZBTB20, AFTPH, ARHGEF12, ZNF738, ZFP91, ZNF480, SAR1A, SOX4, AHSA2P, CAV1,
MGAT3, SERPINE1, KLF12, PDE7A, AL590483.1, ITGA4, AGO1, AGO3, CD276, ARHGAP20, ZNF148, HIP1R, EXTL3, STOX2, INO80D, SNTB1, WBP11, HEATR3, ITCH, CSNK1D, ELAPOR2, FAM169A, ANKRD13C, WDR76, YIPF6,
FCHSD1, KANK2, UBQLN4, JAG1, ZNF512B, HIF1AN, CRIM1, AKAP13, MON1B, ZNF226, SH3PXD2A, PCDH17, TRPM4, PLXNB1, WNK3, SRSF1, ETV6, CTNNA2, M6PR, ARHGEF5, MEF2D, RGS10, SLC35A3, LASP1, PPP1R12A,
ZBTB5, UBN2, PACRGL, RANBP3, MAPK4, PNP, DEPDC5, CBX5, ZNF703, PTGIS, TLN1, FAM76B, ARHGAP29, LOC741280, TXNRD1, TENM4, RRP15, AUTS2, ARHGAP19, STRN, MIOS, AIP, SOX6, ARIH2, MTMR3,
PALS1, USP31, PARVA, ATXN3, RSF1, OSTM1, PPM1B, C17orf85, KIT, HDLBP, CEP72, SLC46A1, PRDM16, STON2, ZNF614, INTS8, PBRM1, ST6GAL1, CBL, RIN2, RPS6KA5, DESI1, SLC35E4, MAX, PURA,
ADAMTSL3, TANC2, RAB10, KIAA0226, SLC24A2, TMEM178B, RFFL, PPP6C, SMARCE1, ZC2HC1C, GANAB, PHTF2, ERBB4, RRAGC, ZNF740, MRPS25, CABP7, NAA15, COL8A1, BTG1, BRD7, SMARCA4, MRTFB, SPRYD7, EIF2B2,
ABCA1, SP2, SPRED3, BTBD9, ZDHHC21, ZNF706, PTPMT1, KLHL6, RBM24, ABCC5, TSR2, SLAMF8, IST1, ZSWIM4, RGMB, MYO5A, MAP3K5, DDX5, RANBP10, ZNF394, RFESD, NFE2L1, ULK3, SRRM4, BCL7A,
SLC35E1, EXOSC3, E2F3, NCKAP1, PRR14L, FANCA, TOGARAM2, NFYA, PLXND1, ZBED4, GARRE1, NCOA2, DLC1, ADAMTS5, NOTO, MANEAL, ATG14, PAK4, NCOR1, KLHL3
